Aromatic Compounds Degradation, B Ketoadipate pathway in Kluyvera ascorbata ATCC 33433
Subsystem of EMBL GEMs Kluyvera ascorbata ATCC 33433, a genome-scale metabolic model of Kluyvera ascorbata ATCC 33433. It holds 11 reactions and 15 genes.
The model file names no subsystems; reactions are grouped by the subsystem or pathway that their identifiers have in BiGG, VMH, KEGG or MetaCyc, so a group may be only a fragment of its pathway.

- 4-Hydroxybenzoate + H+ + NADPH + O2 => H2O + NADP+ + 3,4-Dihydroxybenzoate in the cytosol. 4 hydroxybenzoate NADPHoxygen oxidoreductase  3 hydroxylating (EC 1.14.13.33), encoded by WP_035893342.1.
- H+ + NADH + O2 + Benzoate => NAD+ + Cis-1,2-Dihydroxycyclohexa-3,5-diene-1-carboxylate in the cytosol. Benzoate 1,2-dioxygenase (EC 1.14.12.10), encoded by WP_035893526.1 and MY052_RS14035 and WP_035894763.1.
- NAD+ + Cis-1,2-Dihydroxycyclohexa-3,5-diene-1-carboxylate => CO2 + NADH + Catechol in the cytosol. 1,2-dihydrodihydroxybenzoate dehydrogenase (EC 1.3.1.25), encoded by WP_035891918.1.
- O2 + Catechol => 2 H+ + Cis,cis-Muconate in the cytosol. Catechol 1,2-dioxygenase; (EC 1.13.11.1), encoded by WP_035893539.1.
- H+ + Cis,cis-Muconate <=> Mucolactone in the cytosol. Muconate cycloisomerase (EC 5.5.1.1), encoded by WP_035893572.1.
- Mucolactone <=> 5-Oxo-4,5-dihydrofuran-2-acetate in the cytosol. Mucolactone isomerase (EC 5.3.3.4), encoded by catC.
- H2O + 5-Oxo-4,5-dihydrofuran-2-acetate => H+ + 3-Oxoadipate in the cytosol. 3-oxoadipate enol-lactone hydrolase (EC 3.1.1.24), encoded by pcaD.
- Succinyl-CoA + 3-Oxoadipate => 3-Oxoadipyl-CoA + Succinate in the cytosol. 3-oxoadipate CoA-transferase (EC 2.8.3.6), encoded by WP_035895476.1 and MY052_RS12140.
- 3-Dehydroshikimate => H2O + 3,4-Dihydroxybenzoate in the cytosol. Dehydroshikimate dehydratase (EC 4.2.1.118), encoded by WP_035896819.1.
- H2O + NAD+ + Vanillin => 2 H+ + NADH + Vanillate in the cytosol. VanillinNAD oxidoreductase (EC 1.2.1.67), encoded by WP_035895728.1.
- H+ + NADH + O2 + Vanillate => Formaldehyde + H2O + NAD+ + 3,4-Dihydroxybenzoate in the cytosol. Vanillateoxygen oxidoreductase  demethylating (EC 1.14.13.82), encoded by WP_035892010.1 and WP_035893532.1.

Genes: WP_035895476.1, MY052_RS12140, WP_035893342.1, WP_035893526.1, MY052_RS14035, WP_035894763.1, WP_035891918.1, WP_035893539.1, WP_035896819.1, WP_035893572.1, catC, pcaD, WP_035895728.1, WP_035892010.1, WP_035893532.1